Threonine biosynthesis in Brochothrix thermosphacta BI

Genome GCF_002381265.1 (Bacilli); 1 of 3 orthologous groups present.

- ThrB, Homoserine kinase (COG0083; EC 2.7.1.39): CNY62_RS10120 (WP_069125305.1, 286 aa)
Not found in this genome: SrkA (COG2334), ThrC (COG0498)
